Pathway: One carbon pool by folate - Halanaerobium praevalens
KEGG pathway hpk00670
Organism: Halanaerobium praevalens (Prokaryotes > Bacteria > Clostridia > Halanaerobium)
The steps and any description are KEGG's general ones. This genome's genes are matched to them by orthology.
Class: Metabolism > Metabolism of cofactors and vitamins

C1-unit interconversion, prokaryotes (module M00140, complete in this genome):
1) Tetrahydrofolate <=> 5,10-Methylenetetrahydrofolate. 5,10-Methylenetetrahydrofolate + Glycine + H2O <=> Tetrahydrofolate + L-Serine (R00945, EC 2.1.2.1). Catalysed by glycine hydroxymethyltransferase: Hprae_0583.
2) 5,10-Methylenetetrahydrofolate <=> 5,10-Methenyltetrahydrofolate. 5,10-Methylenetetrahydrofolate + NADP+ <=> 5,10-Methenyltetrahydrofolate + NADPH (R01220, EC 1.5.1.5). Catalysed by methylenetetrahydrofolate dehydrogenase (NADP+) / methenyltetrahydrofolate cyclohydrolase: Hprae_1566.
3) 5,10-Methenyltetrahydrofolate <=> 10-Formyltetrahydrofolate. 5,10-Methenyltetrahydrofolate + H2O <=> 10-Formyltetrahydrofolate + H+ (R01655, EC 3.5.4.9). Catalysed by methylenetetrahydrofolate dehydrogenase (NADP+) / methenyltetrahydrofolate cyclohydrolase: Hprae_1566.
4) 10-Formyltetrahydrofolate <=> Tetrahydrofolate. Tetrahydrofolate + Formate + ATP <=> ADP + Orthophosphate + 10-Formyltetrahydrofolate (R00943, EC 6.3.4.3). Catalysed by formate--tetrahydrofolate ligase: Hprae_1727.

Methionine degradation (module M00035, partly present):
1) L-Methionine => S-Adenosyl-L-methionine. Orthophosphate + Diphosphate + S-Adenosyl-L-methionine <=> ATP + L-Methionine + H2O (R00177, EC 2.5.1.6). Catalysed by S-adenosylmethionine synthetase: Hprae_0745.
2) S-Adenosyl-L-methionine => S-Adenosyl-L-homocysteine. S-Adenosyl-L-methionine + DNA cytosine <=> S-Adenosyl-L-homocysteine + 5-Methylcytosine in DNA (R04858, EC 2.1.1.37). Catalysed by DNA (cytosine-5)-methyltransferase 1: Hprae_1175.
3) S-Adenosyl-L-homocysteine => L-Homocysteine. S-Adenosyl-L-homocysteine + H2O <=> Adenosine + L-Homocysteine (R00192, EC 3.13.2.1). Catalysed by adenosylhomocysteinase: Hprae_0302.
4) L-Serine + L-Homocysteine => L-Cystathionine. Reaction R01290. No gene is listed for this step.

Further reactions:
5-Methyltetrahydrofolate <=> Tetrahydrofolate. 5-Methyltetrahydrofolate + L-Homocysteine <=> Tetrahydrofolate + L-Methionine (R00946, EC 2.1.1.13). Catalysed by 5-methyltetrahydrofolate--homocysteine methyltransferase: Hprae_1346.
5,10-Methylenetetrahydrofolate <=> Dihydrofolate. dUMP + 5,10-Methylenetetrahydrofolate <=> Dihydrofolate + dTMP (R02101, EC 2.1.1.45). Catalysed by thymidylate synthase: Hprae_1041.
5,10-Methylenetetrahydrofolate <=> Tetrahydrofolate. 5,10-Methylenetetrahydrofolate + dUMP + NADPH + H+ <=> Tetrahydrofolate + dTMP + NADP+ (R06613, EC 2.1.1.148). Catalysed by thymidylate synthase (FAD): Hprae_1706.
Folinic acid => 5,10-Methenyltetrahydrofolate. ATP + Folinic acid + H+ <=> ADP + Orthophosphate + 5,10-Methenyltetrahydrofolate (R02301, EC 6.3.3.2). Catalysed by glutamate formiminotransferase / 5-formyltetrahydrofolate cyclo-ligase: Hprae_0089; 5-formyltetrahydrofolate cyclo-ligase: Hprae_0693.
5-Formiminotetrahydrofolate <=> Tetrahydrofolate. 5-Formiminotetrahydrofolate + L-Glutamate <=> Tetrahydrofolate + N-Formimino-L-glutamate (R02287, EC 2.1.2.5). Catalysed by glutamate formiminotransferase / 5-formyltetrahydrofolate cyclo-ligase: Hprae_0089.
5,10-Methenyltetrahydrofolate => Tetrahydrofolate. 5'-Phosphoribosylglycinamide + 5,10-Methenyltetrahydrofolate + H2O <=> 5'-Phosphoribosyl-N-formylglycinamide + Tetrahydrofolate (R04326, EC 2.1.2.2). Catalysed by phosphoribosylglycinamide formyltransferase 1: Hprae_0157.
Folinic acid => Tetrahydrofolate. Folinic acid + L-Glutamate <=> Tetrahydrofolate + N-Formyl-L-glutamate (R03189, EC 2.1.2.5). Catalysed by glutamate formiminotransferase / 5-formyltetrahydrofolate cyclo-ligase: Hprae_0089.
10-Formyltetrahydrofolate <=> Tetrahydrofolate. 10-Formyltetrahydrofolate + 5'-Phosphoribosylglycinamide <=> Tetrahydrofolate + 5'-Phosphoribosyl-N-formylglycinamide (R04325, EC 2.1.2.2). Catalysed by phosphoribosylglycinamide formyltransferase 1: Hprae_0157.
10-Formyltetrahydrofolate <=> Tetrahydrofolate. 10-Formyltetrahydrofolate + 1-(5'-Phosphoribosyl)-5-amino-4-imidazolecarboxamide <=> Tetrahydrofolate + 1-(5'-Phosphoribosyl)-5-formamido-4-imidazolecarboxamide (R04560, EC 2.1.2.3). Catalysed by phosphoribosylaminoimidazolecarboxamide formyltransferase / IMP cyclohydrolase: IMP cyclohydrolase (Hprae_0158).

Other genes on the map:
Hprae_1118: dihydrolipoamide dehydrogenase [K00382; EC 1.8.1.4]
Hprae_1858: FAD-dependent pyridine nucleotide-disulfide oxidoreductase [K00382; EC 1.8.1.4]

Modules complete in this genome:
C1-unit interconversion, prokaryotes (M00140)
